Organism: Rodentibacter mrazii. Proteins placed by automatic annotation (unreviewed entries).

Member: glucose-1-phosphate adenylyltransferase (EC 2.7.7.27). Genes: glgC (BKK47_01415, A0A1V3IIZ6)
  alpha-D-glucose 1-phosphate + ATP + H(+) = ADP-alpha-D-glucose + diphosphate [RHEA:12120]
Member: starch synthase (EC 2.4.1.21). Genes: glgA (BKK47_01410, A0A1V3IJE8)
  [(1->4)-alpha-D-glucosyl](n) + ADP-alpha-D-glucose = [(1->4)-alpha-D-glucosyl](n+1) + ADP + H(+) [RHEA:18189]
Other members. Genes: glgB (BKK47_01425, A0A1V3IIY1)

Pathway: glycogen biosynthesis (glycan biosynthesis) in Rodentibacter mrazii.
